Organism: Kitasatospora cineracea. Proteins placed by automatic annotation (unreviewed entries).

Sub-pathway: CO(2) and NH(3) from urea (urease route)
Step 1 of 1: urease (EC 3.5.1.5). Genes: ureC (EDD38_6149, A0A3N4R649), ureC (EDD38_3755, A0A3N4RRD6), EDD38_3756 (A0A3N4S4C8)
  urea + 2 H2O + H(+) = hydrogencarbonate + 2 NH4(+) [RHEA:20557]

Pathway: urea degradation (nitrogen metabolism) in Kitasatospora cineracea.
